Iron-sulfur cluster biosynthesis in Slackia piriformis YIT 12062

Class: Cofactor biosynthesis. Proteins placed by automatic annotation (unreviewed entries).

Member: cysteine desulfurase (EC 2.8.1.7). Genes: iscS (HMPREF9451_00326, K0YM80)
  (sulfur carrier)-H + L-cysteine = (sulfur carrier)-SH + L-alanine [RHEA:43892]
